Organism: Erigeron canadensis
Source: MapMan bin assignment (PLAZA 5.0)

Genes assigned to this bin (8):
ECA232G1492, ECA232G2738, ECA234G0234, ECA234G1238, ECA234G1909, ECA238G3746, ECA240G3511, ECA246G2294

MapMan bin: Multi-process regulation > Rop-GTPase regulatory system > small GTPase (ROP)
Identifier: 27.4.1
Parent bin: Multi-process regulation > Rop-GTPase regulatory system
